Clusters of the STRING functional association network
Organism: Trifolium pratense

Mostly uncharacterized, incl. Longitudinal axis specification, and Leucine Rich repeats (2 copies): L195_g048020, L195_g048573, L195_g059287, L195_g051761, L195_g062560, L195_g063085, L195_g055347, L195_g056106, L195_g056185, L195_g030732, L195_g030360, L195_g034026, L195_g040240, L195_g040550, L195_g044049, L195_g044248, L195_g044695, L195_g036263, L195_g047699, L195_g015674, L195_g018634, L195_g022595, L195_g001197, L195_g006106, L195_g009791, L195_g012505
Mostly uncharacterized, incl. Defense response to nematode, and Leucine Rich repeats (2 copies): L195_g059287, L195_g051761, L195_g063085, L195_g056185, L195_g030360, L195_g034026, L195_g040240, L195_g044049, L195_g047699, L195_g015674, L195_g012505
Mixed, incl. Leucine Rich repeats (2 copies), and Leucine rich repeat 4: L195_g051761, L195_g063085, L195_g030360, L195_g044049, L195_g047699
Defense response to nematode, and Leucine Rich Repeat: L195_g059287, L195_g056185, L195_g034026, L195_g015674, L195_g012505
Eukaryotic 43S preinitiation complex: L195_g015696, L195_g006042, L195_g007328, L195_g014365, L195_g014434, L195_g014835
Mixed, incl. Eukaryotic cytochrome b561, and Longitudinal axis specification: L195_g030732, L195_g040550, L195_g044248, L195_g022595, L195_g001197, L195_g006106, L195_g009791
Mixed, incl. Receptor-like protein kinase FERONIA-like, and Transmembrane receptor protein serine/threonine kinase activity: L195_g058039, L195_g051684, L195_g028363, L195_g036187, L195_g040149, L195_g021629
Mixed, incl. Pollen receptor-like kinase 1-6/SFR4-like, and PAN-like domain: L195_g048824, L195_g049577, L195_g059758, L195_g040679, L195_g012051, L195_g014757
Thaumatin family, and Thaumatin family: L195_g060581, L195_g028776, L195_g031069, L195_g034386, L195_g036055, L195_g042470, L195_g045481, L195_g046514, L195_g046986, L195_g047056, L195_g019185, L195_g025573, L195_g000780
Thaumatin family: L195_g060581, L195_g031069, L195_g046514, L195_g025573, L195_g000780
Mixed, incl. Amino acid/polyamine transporter I, and Protein SIEVE ELEMENT OCCLUSION: L195_g048278, L195_g048859, L195_g050133, L195_g058745, L195_g059520, L195_g060649, L195_g052974, L195_g054364, L195_g054358, L195_g062668, L195_g057125, L195_g028279, L195_g028403, L195_g029135, L195_g029495, L195_g030808, L195_g031568, L195_g032237, L195_g032313, L195_g032531, L195_g032578, L195_g033422, L195_g037097, L195_g034916, L195_g037739, L195_g037909, L195_g038956, L195_g039256, L195_g030098, L195_g041762, L195_g042248, L195_g043515, L195_g045234, L195_g045610, L195_g014980, L195_g014949, L195_g015376, L195_g016798, L195_g016850, L195_g019079, L195_g019126, L195_g020118, L195_g021245, L195_g024493, L195_g024614, L195_g025829, L195_g026891, L195_g000251, L195_g001542, L195_g003770, L195_g004388, L195_g004580, L195_g004677, L195_g006749, L195_g007478, L195_g008783, L195_g010922, L195_g011559, L195_g012655, L195_g014899
Mixed, incl. Amino acid/polyamine transporter I, and Protein SIEVE ELEMENT OCCLUSION: L195_g048278, L195_g048859, L195_g050133, L195_g058745, L195_g059520, L195_g060649, L195_g052974, L195_g054364, L195_g057125, L195_g028279, L195_g028403, L195_g029135, L195_g029495, L195_g030808, L195_g031568, L195_g032237, L195_g032313, L195_g032531, L195_g032578, L195_g033422, L195_g037097, L195_g034916, L195_g037739, L195_g037909, L195_g038956, L195_g039256, L195_g030098, L195_g041762, L195_g042248, L195_g045234, L195_g045610, L195_g014980, L195_g014949, L195_g015376, L195_g016798, L195_g016850, L195_g020118, L195_g021245, L195_g024493, L195_g024614, L195_g025829, L195_g026891, L195_g000251, L195_g001542, L195_g003770, L195_g004388, L195_g004580, L195_g004677, L195_g006749, L195_g007478, L195_g008783, L195_g010922, L195_g011559, L195_g012655, L195_g014899
Mixed, incl. Amino acid/polyamine transporter I, and Protein SIEVE ELEMENT OCCLUSION: L195_g050133, L195_g058745, L195_g059520, L195_g060649, L195_g052974, L195_g054364, L195_g057125, L195_g028279, L195_g028403, L195_g029135, L195_g029495, L195_g030808, L195_g031568, L195_g032237, L195_g032313, L195_g032531, L195_g032578, L195_g037097, L195_g034916, L195_g037739, L195_g037909, L195_g038956, L195_g039256, L195_g030098, L195_g041762, L195_g042248, L195_g014980, L195_g014949, L195_g015376, L195_g016798, L195_g016850, L195_g020118, L195_g021245, L195_g024493, L195_g024614, L195_g025829, L195_g026891, L195_g000251, L195_g001542, L195_g003770, L195_g004388, L195_g004580, L195_g004677, L195_g006749, L195_g007478, L195_g010922, L195_g011559, L195_g012655, L195_g014899
Mixed, incl. Amino acid/polyamine transporter I, and Protein SIEVE ELEMENT OCCLUSION: L195_g050133, L195_g058745, L195_g059520, L195_g060649, L195_g052974, L195_g054364, L195_g057125, L195_g028279, L195_g028403, L195_g029135, L195_g029495, L195_g030808, L195_g031568, L195_g032237, L195_g032313, L195_g032531, L195_g032578, L195_g034916, L195_g037739, L195_g037909, L195_g038956, L195_g039256, L195_g030098, L195_g041762, L195_g042248, L195_g014980, L195_g016798, L195_g021245, L195_g024493, L195_g024614, L195_g025829, L195_g026891, L195_g000251, L195_g001542, L195_g003770, L195_g004388, L195_g004580, L195_g004677, L195_g006749, L195_g007478, L195_g010922, L195_g011559, L195_g012655, L195_g014899
Mixed, incl. Cationic amino acid transporter, C-terminal, and Amino acid/polyamine transporter I: L195_g050133, L195_g058745, L195_g059520, L195_g060649, L195_g052974, L195_g054364, L195_g057125, L195_g028403, L195_g029135, L195_g029495, L195_g031568, L195_g032237, L195_g032313, L195_g032531, L195_g032578, L195_g034916, L195_g037909, L195_g038956, L195_g039256, L195_g030098, L195_g041762, L195_g042248, L195_g014980, L195_g016798, L195_g024493, L195_g024614, L195_g025829, L195_g026891, L195_g000251, L195_g001542, L195_g003770, L195_g004388, L195_g004580, L195_g004677, L195_g006749, L195_g007478, L195_g010922, L195_g011559, L195_g012655
Mixed, incl. Cationic amino acid transporter, C-terminal, and Polyamine transmembrane transport: L195_g050133, L195_g060649, L195_g052974, L195_g054364, L195_g028403, L195_g029135, L195_g029495, L195_g031568, L195_g032237, L195_g032578, L195_g034916, L195_g037909, L195_g039256, L195_g041762, L195_g014980, L195_g024493, L195_g024614, L195_g026891, L195_g000251, L195_g001542, L195_g003770, L195_g004388, L195_g004580, L195_g004677, L195_g010922, L195_g012655
Mixed, incl. Amino acid permease, and Amino acid permease/ SLC12A domain: L195_g050133, L195_g060649, L195_g052974, L195_g054364, L195_g029495, L195_g032237, L195_g032578, L195_g037909, L195_g039256, L195_g041762, L195_g004580
Amino acid homeostasis, and Cationic amino acid transporter, C-terminal: L195_g060649, L195_g054364, L195_g032578, L195_g037909, L195_g039256, L195_g004580
C-terminus of AA_permease, and Polyamine transmembrane transport: L195_g028403, L195_g029135, L195_g031568, L195_g014980, L195_g024493, L195_g026891, L195_g000251, L195_g003770, L195_g004388, L195_g004677, L195_g010922
Polyamine transmembrane transport, and C-terminus of AA_permease: L195_g028403, L195_g031568, L195_g026891, L195_g000251, L195_g004677
Mixed, incl. Activating signal cointegrator 1-like, and Protein SIEVE ELEMENT OCCLUSION: L195_g058745, L195_g059520, L195_g032313, L195_g038956, L195_g030098, L195_g042248, L195_g016798, L195_g025829, L195_g006749, L195_g007478, L195_g011559
Activating signal cointegrator 1-like, and phosphatidylinositol-4-phosphate phosphatase activity: L195_g032313, L195_g042248, L195_g006749, L195_g007478, L195_g011559
Mixed, incl. eIF3G, RNA recognition motif, and Domain at the C-termini of GCD6, eIF-2B epsilon, eIF-4 gamma and eIF-5: L195_g052203, L195_g030724, L195_g039585, L195_g036899, L195_g020030, L195_g011595
Mixed, incl. DAHP synthetase, class II, and 3-dehydroquinate synthase activity: L195_g060543, L195_g030097, L195_g030903, L195_g031841, L195_g035864, L195_g036219, L195_g037873, L195_g039988, L195_g043679, L195_g045031, L195_g018462, L195_g019874, L195_g025064, L195_g002553, L195_g008135, L195_g009658, L195_g012434
DAHP synthetase, class II, and 3-dehydroquinate synthase activity: L195_g060543, L195_g030097, L195_g030903, L195_g031841, L195_g035864, L195_g036219, L195_g043679, L195_g045031, L195_g018462, L195_g025064, L195_g008135, L195_g012434
DAHP synthetase, class II: L195_g060543, L195_g030097, L195_g035864, L195_g043679, L195_g018462
Mixed, incl. Long-chain-alcohol oxidase activity, and Plant mobile domain: L195_g049062, L195_g050884, L195_g059884, L195_g052141, L195_g053161, L195_g053177, L195_g057900, L195_g057962, L195_g026951, L195_g032281, L195_g032818, L195_g039966, L195_g040133, L195_g040284, L195_g043348, L195_g045277, L195_g014995, L195_g015517, L195_g017105, L195_g014129, L195_g019100, L195_g022330, L195_g022820, L195_g025045, L195_g025907, L195_g025903, L195_g026364, L195_g026384, L195_g026701, L195_g026921, L195_g004742, L195_g008029, L195_g011163
Mixed, incl. Plant mobile domain, and Calcium-binding EGF-like domain: L195_g049062, L195_g050884, L195_g059884, L195_g052141, L195_g053161, L195_g053177, L195_g057900, L195_g057962, L195_g026951, L195_g032281, L195_g032818, L195_g040284, L195_g043348, L195_g045277, L195_g015517, L195_g017105, L195_g014129, L195_g022330, L195_g022820, L195_g025045, L195_g025907, L195_g025903, L195_g026384, L195_g026701, L195_g026921, L195_g004742, L195_g008029
Mostly uncharacterized, incl. Calcium-binding EGF-like domain, and Flavoprotein WrbA-like: L195_g050884, L195_g059884, L195_g053177, L195_g057962, L195_g026951, L195_g040284, L195_g043348, L195_g045277, L195_g015517, L195_g017105, L195_g022820, L195_g026701, L195_g026921, L195_g004742, L195_g008029
Mixed, incl. Ethylene-responsive protein kinase Le-CTR1, and D-mannose binding lectin: L195_g053161, L195_g057900, L195_g022330, L195_g025907, L195_g025903, L195_g026384
Mixed, incl. S-locus, receptor kinase, and Vacuolar protein sorting-associated protein 62: L195_g049369, L195_g058740, L195_g062060, L195_g028554, L195_g047127, L195_g019328, L195_g025633
Mostly uncharacterized, incl. S-locus, receptor kinase, and S-locus receptor kinase, C-terminal: L195_g058107, L195_g050731, L195_g059504, L195_g053899, L195_g062058, L195_g054518, L195_g037746, L195_g039068, L195_g041970, L195_g043035, L195_g044959, L195_g018819, L195_g013579
Mixed, incl. S-locus receptor kinase, C-terminal, and Tyrosine-protein kinase, catalytic domain: L195_g059504, L195_g039068, L195_g041970, L195_g044959, L195_g018819
Eukaryotic 43S preinitiation complex: L195_g029389, L195_g034621, L195_g039999, L195_g019103, L195_g020479, L195_g008823
Mixed, incl. S-locus, receptor kinase, and PAN-like domain: L195_g050731, L195_g062058, L195_g037746, L195_g043035, L195_g013579
Mixed, incl. Myristoyltransferase activity, and Pirin: L195_g058078, L195_g028019, L195_g034130, L195_g039164, L195_g043787, L195_g014966, L195_g017932, L195_g018987, L195_g021714, L195_g022456, L195_g024758, L195_g001404, L195_g004669, L195_g005347, L195_g013394
Mixed, incl. RGS domain, and GCR1-cAMP receptor: L195_g014966, L195_g017932, L195_g001404, L195_g004669, L195_g013394
Mixed, incl. Myristoyltransferase activity, and UDP-xylosyltransferase activity: L195_g028019, L195_g034130, L195_g043787, L195_g018987, L195_g021714, L195_g005347
Mixed, incl. FCERI mediated MAPK activation, and Neuron projection: L195_g052499, L195_g053448, L195_g057485, L195_g028944, L195_g030329, L195_g031250, L195_g034342, L195_g035363, L195_g035556, L195_g037124, L195_g037548, L195_g039145, L195_g042450, L195_g042541, L195_g042834, L195_g047051, L195_g047052, L195_g047245, L195_g047448, L195_g015413, L195_g015600, L195_g020435, L195_g021070, L195_g021645, L195_g022676, L195_g023076, L195_g003819, L195_g000812, L195_g001487, L195_g003165, L195_g003336, L195_g003797, L195_g004658, L195_g005357, L195_g006139, L195_g010317, L195_g010446, L195_g010804, L195_g012800, L195_g013124, L195_g013722, L195_g014127
Mixed, incl. Harbinger transposase-derived nuclease domain, and Neuron projection: L195_g052499, L195_g053448, L195_g030329, L195_g031250, L195_g034342, L195_g035363, L195_g037124, L195_g037548, L195_g039145, L195_g042450, L195_g042541, L195_g042834, L195_g047051, L195_g047245, L195_g047448, L195_g015413, L195_g015600, L195_g020435, L195_g021070, L195_g021645, L195_g022676, L195_g023076, L195_g003819, L195_g000812, L195_g001487, L195_g003165, L195_g003336, L195_g003797, L195_g004658, L195_g005357, L195_g006139, L195_g010317, L195_g010446, L195_g010804, L195_g013722, L195_g014127
